Organism: Aurantiacibacter spongiae. Proteins placed by automatic annotation (unreviewed entries).

Member: apolipoprotein N-acyltransferase (EC 2.3.1.269). Genes: lnt (EG799_06120, A0A3N5DM05)
  N-terminal S-1,2-diacyl-sn-glyceryl-L-cysteinyl-[lipoprotein] + a glycerophospholipid = N-acyl-S-1,2-diacyl-sn-glyceryl-L-cysteinyl-[lipoprotein] + a 2-acyl-sn-glycero-3-phospholipid + H(+) [RHEA:48228]

Pathway: lipoprotein biosynthesis (N-acyl transfer) (protein modification) in Aurantiacibacter spongiae.
